CDP-diacylglycerol biosynthesis in Bordetella flabilis

Class: Phospholipid metabolism. Proteins placed by automatic annotation (unreviewed entries).

Sub-pathway: CDP-diacylglycerol from sn-glycerol 3-phosphate
Step 3 of 3: phosphatidate cytidylyltransferase (EC 2.7.7.41). Genes: BAU07_15085 (A0A193GDY8)
  a 1,2-diacyl-sn-glycero-3-phosphate + CTP + H(+) = a CDP-1,2-diacyl-sn-glycerol + diphosphate [RHEA:16229]
